Transport, extracellular in synthetic bacterium JCVI-Syn3A
Subsystem of mmsyn_V5_bmb_sw_exnh3_02 (SystemsBioinformatics/ecmtool), a genome-scale metabolic model of synthetic bacterium JCVI-Syn3A. It holds 21 reactions and 6 genes.
The model file names no subsystems; reactions are grouped by the subsystem or pathway that their identifiers have in BiGG, VMH, KEGG or MetaCyc, so a group may be only a fragment of its pathway.

1. L lactate reversible transport via proton symport (L_LACt2r)
   H+ [cytosol] + L-Lactate [cytosol] -> H+ [extracellular space] + L-Lactate [extracellular space]

2. PYRt2r
   H+ [cytosol] + Pyruvate [cytosol] -> H+ [extracellular space] + Pyruvate [extracellular space]

3. Glycerol transport via channel (GLYCt)
   Glycerol [extracellular space] -> Glycerol [cytosol]

4. Acetaldehyde reversible transport (ACALDt)
   Acetaldehyde [cytosol] -> Acetaldehyde [extracellular space]

5. Formate transport via diffusion (FORt)
   Formate [cytosol] -> Formate [extracellular space]

6. NACabc
   ATP [cytosol] + H2O [cytosol] + Nicotinate [extracellular space] -> ADP [cytosol] + H+ [cytosol] + Nicotinate [cytosol] + Phosphate [cytosol]
   Genes: MMSYN1_0641 and MMSYN1_0642 and MMSYN1_0643 and MMSYN1_0314

7. GUAt2
   Guanine [extracellular space] + H+ [extracellular space] -> Guanine [cytosol] + H+ [cytosol]

8. Sodium transport (uniport) (NAt)
   Sodium [extracellular space] -> Sodium [cytosol]

9. NAt3
   H+ [extracellular space] + Sodium [cytosol] -> H+ [cytosol] + Sodium [extracellular space]

10. Proton diffusion (Ht)
   H+ [extracellular space] -> H+ [cytosol]

11. L arganine reversible transport via proton symport (ARGt2r)
   L-Arginine [extracellular space] + H+ [extracellular space] -> L-Arginine [cytosol] + H+ [cytosol]
   Genes: MMSYN1_0876 or MMSYN1_0878

12. L cysteine reversible transport via proton symport (CYSt2r)
   L-Cysteine [extracellular space] + H+ [extracellular space] -> L-Cysteine [cytosol] + H+ [cytosol]
   Genes: MMSYN1_0876 or MMSYN1_0878

13. Glycine reversible transport via proton symport (GLYt2r)
   Glycine [extracellular space] + H+ [extracellular space] -> Glycine [cytosol] + H+ [cytosol]
   Genes: MMSYN1_0876 or MMSYN1_0878

14. L alanine reversible transport via proton symport (ALAt2r)
   L-Alanine [extracellular space] + H+ [extracellular space] -> L-Alanine [cytosol] + H+ [cytosol]
   Genes: MMSYN1_0876 or MMSYN1_0878

15. L glutamine reversible transport via proton symport (GLNt2r)
   L-Glutamine [extracellular space] + H+ [extracellular space] -> L-Glutamine [cytosol] + H+ [cytosol]
   Genes: MMSYN1_0876 or MMSYN1_0878

16. L lysine reversible transport via proton symport (LYSt2r)
   H+ [extracellular space] + L-Lysine [extracellular space] -> H+ [cytosol] + L-Lysine [cytosol]
   Genes: MMSYN1_0876 or MMSYN1_0878

17. L proline reversible transport via proton symport (PROt2r)
   H+ [extracellular space] + L-Proline [extracellular space] -> H+ [cytosol] + L-Proline [cytosol]
   Genes: MMSYN1_0876 or MMSYN1_0878

18. L methionine reversible transport via proton symport (METt2r)
   H+ [extracellular space] + L-Methionine [extracellular space] -> H+ [cytosol] + L-Methionine [cytosol]
   Genes: MMSYN1_0876 or MMSYN1_0878

19. O2 transport  diffusion (O2t)
   O2 [extracellular space] -> O2 [cytosol]

20. CO2 transporter via diffusion (CO2t)
   CO2 [cytosol] -> CO2 [extracellular space]

21. H2O transport via diffusion (H2Ot)
   H2O [cytosol] -> H2O [extracellular space]

Genes: MMSYN1_0641, MMSYN1_0642, MMSYN1_0643, MMSYN1_0314, MMSYN1_0876, MMSYN1_0878